A KEGG organism pathway
Organism: Staphylococcus chromogenes (Prokaryotes > Bacteria > Bacilli > Staphylococcus)
Derived from the reference map by orthology, which does not show that the pathway is active here.

Reaction sequence 1
(1) Choline => Betaine aldehyde. Choline + Acceptor <=> Betaine aldehyde + Reduced acceptor (R01025, EC 1.1.99.1). Catalysed by choline dehydrogenase: betA (DWB92_01420).
(2) Betaine aldehyde => Betaine. Betaine aldehyde + NAD+ + H2O <=> Betaine + NADH + 2 H+ (R02565, EC 1.2.1.8). Catalysed by betaine-aldehyde dehydrogenase: betB (DWB92_01415). Alternatively: Betaine aldehyde + NADP+ + H2O <=> Betaine + NADPH + 2 H+ (R02566, EC 1.2.1.8). Catalysed by betaine-aldehyde dehydrogenase: betB.

Reaction sequence 2
(1) Glycine + Lipoylprotein <=> [Protein]-S8-aminomethyldihydrolipoyllysine + CO2 (R03425, EC 1.4.4.2). Catalysed by glycine cleavage system P protein (glycine dehydrogenase) subunit 1: DWB92_06410; glycine cleavage system P protein (glycine dehydrogenase) subunit 2: DWB92_06415.
(2) [Protein]-S8-aminomethyldihydrolipoyllysine + Tetrahydrofolate <=> Dihydrolipoylprotein + 5,10-Methylenetetrahydrofolate + Ammonia (R04125, EC 2.1.2.10). Catalysed by glycine cleavage system T protein (aminomethyltransferase): gcvT (DWB92_06405).
(3) Dihydrolipoylprotein => Lipoylprotein. Dihydrolipoylprotein + NAD+ <=> Lipoylprotein + NADH + H+ (R03815, EC 1.8.1.4). Catalysed by dihydrolipoyl dehydrogenase: lpdA (DWB92_06510), lpdA (DWB92_08315).
(4) From the substrate of step 2: Glycine + Tetrahydrofolate => Ammonia + 5,10-Methylenetetrahydrofolate. Glycine + Tetrahydrofolate + NAD+ <=> 5,10-Methylenetetrahydrofolate + Ammonia + CO2 + NADH + H+ (R01221, EC 1.4.1.27). Catalysed by glycine cleavage system P protein (glycine dehydrogenase) subunit 1: DWB92_06410; glycine cleavage system P protein (glycine dehydrogenase) subunit 2: DWB92_06415; dihydrolipoyl dehydrogenase: lpdA; glycine cleavage system T protein (aminomethyltransferase): gcvT; glycine cleavage system H protein: gcvH (DWB92_09845).

Reaction sequence 3 (genes listed for only part of it)
(1) L-Aspartate => 4-Phospho-L-aspartate. ATP + L-Aspartate <=> ADP + 4-Phospho-L-aspartate (R00480, EC 2.7.2.4). Catalysed by aspartate kinase: DWB92_07240.
(2) 4-Phospho-L-aspartate => L-Aspartate 4-semialdehyde. L-Aspartate 4-semialdehyde + Orthophosphate + NADP+ <=> 4-Phospho-L-aspartate + NADPH + H+ (R02291, EC 1.2.1.11). Catalysed by aspartate-semialdehyde dehydrogenase: DWB92_07010.
(3) L-Aspartate 4-semialdehyde <=> L-Homoserine. L-Homoserine + NAD+ <=> L-Aspartate 4-semialdehyde + NADH + H+ (R01773, EC 1.1.1.3). Catalysed by homoserine dehydrogenase: DWB92_07235. Alternatively: L-Homoserine + NADP+ <=> L-Aspartate 4-semialdehyde + NADPH + H+ (R01775, EC 1.1.1.3). Catalysed by homoserine dehydrogenase: DWB92_07235.
(4) L-Homoserine => O-Phospho-L-homoserine. ATP + L-Homoserine <=> ADP + O-Phospho-L-homoserine (R01771, EC 2.7.1.39). Catalysed by homoserine kinase: DWB92_07225.
(5) O-Phospho-L-homoserine => L-Threonine. Reaction R01466. No gene is listed for this step.

Further reactions
L-Serine => Pyruvate. L-Serine <=> Pyruvate + Ammonia (R00220, EC 4.3.1.17, 4.3.1.19). Catalysed by L-serine dehydratase: sdaAA (DWB92_02200), sdaAB (DWB92_02205), sdaAA (DWB92_07760), sdaAB (DWB92_07765); threonine dehydratase: DWB92_03795.
3-Phospho-D-glycerate <=> 3-Phosphonooxypyruvate. 3-Phospho-D-glycerate + NAD+ <=> 3-Phosphonooxypyruvate + NADH + H+ (R01513, EC 1.1.1.95). Catalysed by D-3-phosphoglycerate dehydrogenase / 2-oxoglutarate reductase: DWB92_05530.
L-Cystathionine <=> L-Cysteine. L-Cystathionine + H2O <=> L-Cysteine + Ammonia + 2-Oxobutanoate (R01001, EC 4.4.1.1). Catalysed by cystathionine gamma-lyase / homocysteine desulfhydrase: DWB92_11605.
Glycine <=> L-2-Amino-3-oxobutanoic acid. Acetyl-CoA + Glycine <=> CoA + L-2-Amino-3-oxobutanoic acid (R00371, EC 2.3.1.29). Catalysed by glycine C-acetyltransferase: DWB92_11030.
L-Threonine => 2-Oxobutanoate. L-Threonine <=> 2-Oxobutanoate + Ammonia (R00996, EC 4.3.1.19). Catalysed by threonine dehydratase: DWB92_03795.
L-Serine => L-Tryptophan. L-Serine + Indoleglycerol phosphate <=> L-Tryptophan + D-Glyceraldehyde 3-phosphate + H2O (R02722, EC 4.2.1.20). Catalysed by tryptophan synthase alpha chain: DWB92_02070; tryptophan synthase beta chain: trpB (DWB92_02065).
D-Glycerate => 2-Phospho-D-glycerate. D-Glycerate + ATP <=> 2-Phospho-D-glycerate + ADP (R08572, EC 2.7.1.165). Catalysed by glycerate 2-kinase: DWB92_02140, DWB92_10175, DWB92_11890.
2-Phospho-D-glycerate <=> 3-Phospho-D-glycerate (R01518, EC 5.4.2.12). Catalysed by 2,3-bisphosphoglycerate-independent phosphoglycerate mutase: DWB92_09960.

The pathway described above: Glycine, serine and threonine metabolism - Staphylococcus chromogenes
KEGG pathway schr00260
Class: Metabolism > Amino acid metabolism

Serine is derived from 3-phospho-D-glycerate, an intermediate of glycolysis, and glycine is derived from serine. Threonine is an essential amino acid, which animals cannot synthesize. In bacteria and plants, threonine is derived from aspartate.

Modules complete in this genome
Betaine biosynthesis, choline => betaine (M00555)
Glycine cleavage system (M00621)
